Menaquinone biosynthesis in Trachymyrmex septentrionalis

Class: Quinol/quinone metabolism. Proteins placed by automatic annotation (unreviewed entries).

Other members. Genes: ALC56_14906 (A0A195ET86)
